Isoquinoline alkaloid biosynthesis in Rhizobium leguminosarum bv. viciae (strain 3841)
Subsystem of Path2Models BMID000000141475, a genome-scale metabolic model of Rhizobium leguminosarum bv. viciae (strain 3841). It holds 3 reactions and 10 genes.
The model assigns no subsystems; reactions are grouped by the KEGG pathway of their KEGG reaction, so a group may be only a fragment of its pathway. Arrows are two-way because the pipeline did not curate directions.

- H2O + dopamine + dioxygen <=> 3,4-dihydroxyphenylacetaldehyde + NH4(+) + hydrogen peroxide in the intracellular. 4-(2-Aminoethyl)-1,2-benzenediol:oxygen oxidoreductase(deaminating)(flavin-containing) (EC 1.4.3.21, 1.4.3.4, 1.4.3.6, 1.4.9.2), encoded by RL_RS32470 or RL_RS33860 or RL_RS15680. KEGG R04300.
- H(+) + H2O + dioxygen + L-tyrosine zwitterion <=> H(+) + NH4(+) + 3-(4-hydroxyphenyl)pyruvate + hydrogen peroxide in the intracellular. L-Tyrosine:oxygen oxidoreductase (deaminating) (EC 1.4.3.2), encoded by RL_RS07695 or RL_RS17735 or hisC or RL_RS23045 or hisC or RL_RS27700 or RL_RS29560 or RL_RS34960. KEGG R00729.
- 2-oxoglutarate + L-tyrosine zwitterion <=> 3-(4-hydroxyphenyl)pyruvate + L-glutamate in the intracellular. L-tyrosine:2-oxoglutarate aminotransferase (EC 2.6.1.1, 2.6.1.5, 2.6.1.57, 2.6.1.9), encoded by RL_RS17735 or RL_RS23045 or RL_RS29560 or RL_RS34960 or RL_RS07695 or hisC or hisC or RL_RS27700. KEGG R00734.

Genes: RL_RS32470, RL_RS33860, RL_RS15680, RL_RS17735, RL_RS23045, RL_RS29560, RL_RS34960, RL_RS07695, hisC, RL_RS27700